Upstream protein: Tacr3
Organism: Rattus norvegicus (translated from human by orthology)
Modification: phosphorylation
Evidence: text mining, prediction, high-throughput screens or automatic expansion of pathway diagrams; not curated as such by hand; the effect may be indirect
Protein name: Neuromedin-K receptor

Proteins and sites reported downstream:
- Src: Tyr419 [REACH; PMID 26114632]